EMBL GEMs Actinomyces nasicola KPR 1: Murein Recycling
Organism: Actinomyces nasicola KPR 1
10 reactions and 4 genes.
The model file names no subsystems; reactions are grouped by the subsystem or pathway that their identifiers have in BiGG, VMH, KEGG or MetaCyc, so a group may be only a fragment of its pathway.

reaction | equation | compartment | EC | gene rule | PMID
MDDEP3pp: Murein D,D-endopeptidase (murein5px4p) (periplasm) | H2O + Two disacharide linked murein units, pentapeptide crosslinked tetrapeptide (A2pm->D-ala) (middle of chain) => Two linked disacharide pentapeptide and tetrapeptide murein units (uncrosslinked, middle of chain) | periplasm | - | WP_092561901.1 | -
MDDEP4pp: Murein D,D-endopeptidase (murein4px4px4p) (periplasm) | H2O + Three disacharide linked murein units (tetrapeptide crosslinked tetrapeptide (A2pm->D-ala) & tetrapeptide corsslinked tetrapeptide (A2pm->D-ala)) (middle of chain) => Three disacharide linked murein units (tetrapeptide crosslinked tetrapeptide (A2pm->D-ala), one uncrosslinked tetrapaptide) (middle of chain) | periplasm | - | WP_092561901.1 | -
MLTGY4pp: Murein lytic transglycosylase (murein4px4p4p) (periplasm) | Three disacharide linked murein units (tetrapeptide crosslinked tetrapeptide (A2pm->D-ala), one uncrosslinked tetrapaptide) (middle of chain) => N-Acetyl-D-glucosamine(anhydrous)N-Acetylmuramyl-tetrapeptide + Two disacharide linked murein units, tetrapeptide corsslinked tetrapeptide (A2pm->D-ala) (middle of chain) | periplasm | - | WP_092561609.1 | -
AGM4PApp: N-Acetyl-D-glucosamine(anhydrous)N-Acetylmuramyl-tetrapeptide amidase (periplasm) | N-Acetyl-D-glucosamine(anhydrous)N-Acetylmuramyl-tetrapeptide + H2O => L-alanine-D-glutamate-meso-2,6-diaminoheptanedioate-D-alanine + N-Acetyl-D-glucosamine(anhydrous)N-Acetylmuramic acid | periplasm | - | - | -
AGMt2pp: GlcNAc-anhMurNAc transport in via proton symport (periplasm) | N-Acetyl-D-glucosamine(anhydrous)N-Acetylmuramic acid [periplasm] + H+ [periplasm] => N-Acetyl-D-glucosamine(anhydrous)N-Acetylmuramic acid [cytosol] + H+ [cytosol] | several | - | - | -
AGMH: N-Acetyl-D-glucosamine(anhydrous)N-Acetylmuramyl beta -1,4-N-acetylglucosaminidase | N-Acetyl-D-glucosamine(anhydrous)N-Acetylmuramic acid + H2O => N-Acetyl-D-glucosamine + 1,6-anhydrous-N-Acetylmuramate | cytosol | - | WP_092564072.1 | -
ACGAMK: N-acetylglucosamine kinase | N-Acetyl-D-glucosamine + ATP => N-Acetyl-D-glucosamine 6-phosphate + ADP + H+ | cytosol | 2.7.1.59 | - | -
ANHMK: 1,6-anhydrous-N-Acetylmuramate kinase | 1,6-anhydrous-N-Acetylmuramate + ATP + H2O => N-acetylmuramate 6-phosphate + ADP + H+ | cytosol | - | WP_092564069.1 | -
MDDEP1pp: Murein D,D-endopeptidase (murein4px4p) (periplasm) | H2O + Two disacharide linked murein units, tetrapeptide corsslinked tetrapeptide (A2pm->D-ala) (middle of chain) => Two linked disacharide tetrapeptide murein units (uncrosslinked, middle of chain) | periplasm | - | WP_092561901.1 | -
MLTGY1pp: Murein lytic transglycosylase (murein4p4p) (periplasm) | Two linked disacharide tetrapeptide murein units (uncrosslinked, middle of chain) => 2 N-Acetyl-D-glucosamine(anhydrous)N-Acetylmuramyl-tetrapeptide | periplasm | - | WP_092561609.1 | -

Genes: WP_092564072.1, WP_092564069.1, WP_092561901.1, WP_092561609.1